UDP-alpha-D-xylose biosynthesis in Methanocaldococcus fervens AG86

Class: Nucleotide-sugar biosynthesis. Proteins placed by automatic annotation (unreviewed entries).

Other members. Genes: Mefer_0524 (C7P714)
